# Pentose phosphate pathway - Fuerstiella marisgermanici
KEGG pathway fmr00030
Organism: Fuerstiella marisgermanici (Prokaryotes > Bacteria > Planctomycetota > Fuerstiella)
Derived from the reference map by orthology, which does not show that the pathway is active here.
Class: Metabolism > Carbohydrate metabolism

The pentose phosphate pathway is a process of glucose turnover that produces NADPH as reducing equivalents and pentoses as essential parts of nucleotides. There are two different phases in the pathway. One is irreversible oxidative phase in which glucose-6P is converted to ribulose-5P by oxidative decarboxylation, and NADPH is generated. The other is reversible non-oxidative phase in which phosphorylated sugars are interconverted to generate xylulose-5P, ribulose-5P, and ribose-5P. Phosphoribosyl pyrophosphate (PRPP) formed from ribose-5P is an activated compound used in the biosynthesis of histidine and purine/pyrimidine nucleotides. This pathway map also shows the Entner-Doudoroff pathway where 6-P-gluconate is dehydrated and then cleaved into pyruvate and glyceraldehyde-3P.

## Pentose phosphate pathway, oxidative phase, glucose-6P => ribulose-5P (module M00006, complete in this genome)
1) beta-D-Glucose 6-phosphate => D-Glucono-1,5-lactone 6-phosphate. beta-D-Glucose 6-phosphate + NADP+ <=> D-Glucono-1,5-lactone 6-phosphate + NADPH + H+ (R02736, EC 1.1.1.363, 1.1.1.49). Catalysed by glucose-6-phosphate 1-dehydrogenase: zwf (Fuma_03763). Alternatively: beta-D-Glucose 6-phosphate + NAD+ <=> D-Glucono-1,5-lactone 6-phosphate + NADH + H+ (R10907, EC 1.1.1.363). Catalysed by glucose-6-phosphate 1-dehydrogenase: zwf.
2) D-Glucono-1,5-lactone 6-phosphate => 6-Phospho-D-gluconate. D-Glucono-1,5-lactone 6-phosphate + H2O <=> 6-Phospho-D-gluconate (R02035, EC 3.1.1.31). Catalysed by 6-phosphogluconolactonase: pgl_1 (Fuma_03290), pgl_2 (Fuma_03345), pgl_3 (Fuma_05203).
3) 6-Phospho-D-gluconate => D-Ribulose 5-phosphate. 6-Phospho-D-gluconate + NADP+ <=> D-Ribulose 5-phosphate + CO2 + NADPH + H+ (R01528, EC 1.1.1.44). Catalysed by 6-phosphogluconate dehydrogenase: gndA (Fuma_05348). Alternatively: 6-Phospho-D-gluconate + NAD+ <=> D-Ribulose 5-phosphate + CO2 + NADH + H+ (R10221, EC 1.1.1.343). Catalysed by 6-phosphogluconate dehydrogenase: gndA.

## Pentose phosphate pathway (Pentose phosphate cycle) (module M00004, partly present)
1) beta-D-Glucose 6-phosphate => D-Glucono-1,5-lactone 6-phosphate. Reaction R02736 (zwf), as in step 1 of module M00006. Alternatively: Reaction R10907 (zwf), as in step 1 of module M00006.
2) D-Glucono-1,5-lactone 6-phosphate => 6-Phospho-D-gluconate. Reaction R02035 (pgl_1, pgl_2, pgl_3), as in step 2 of module M00006.
3) 6-Phospho-D-gluconate => D-Ribulose 5-phosphate. Reaction R01528 (gndA), as in step 3 of module M00006. Alternatively: Reaction R10221 (gndA), as in step 3 of module M00006.
4) D-Ribulose 5-phosphate <=> D-Xylulose 5-phosphate (R01529, EC 5.1.3.1). Catalysed by ribulose-phosphate 3-epimerase: rpe (Fuma_01231).
5) From the product of step 3: D-Ribulose 5-phosphate <=> D-Ribose 5-phosphate. D-Ribose 5-phosphate <=> D-Ribulose 5-phosphate (R01056, EC 5.3.1.6). Catalysed by ribose 5-phosphate isomerase B: ywlF_2 (Fuma_02233), ywlF_1 (Fuma_01452).
6) D-Ribose 5-phosphate + D-Xylulose 5-phosphate <=> Sedoheptulose 7-phosphate + D-Glyceraldehyde 3-phosphate. Reaction R01641. No gene is listed for this step.
7) Sedoheptulose 7-phosphate + D-Glyceraldehyde 3-phosphate <=> D-Erythrose 4-phosphate + D-Fructose 6-phosphate (R08575, EC 2.2.1.2). Catalysed by transaldolase: talA (Fuma_00507).
8) D-Erythrose 4-phosphate + D-Xylulose 5-phosphate <=> D-Fructose 6-phosphate + D-Glyceraldehyde 3-phosphate. Reaction R01067. No gene is listed for this step.
9) D-Fructose 6-phosphate <=> alpha-D-Glucose 6-phosphate. alpha-D-Glucose 6-phosphate <=> D-Fructose 6-phosphate (R13199, EC 5.3.1.9). Catalysed by glucose-6-phosphate isomerase: pgi (Fuma_01977).
10) alpha-D-Glucose 6-phosphate <=> beta-D-Glucose 6-phosphate (R02739, EC 5.3.1.9). Catalysed by glucose-6-phosphate isomerase: pgi.

## Formaldehyde assimilation, ribulose monophosphate pathway (module M00345, partly present)
1) D-Ribulose 5-phosphate + Formaldehyde <=> D-arabino-Hex-3-ulose 6-phosphate. Reaction R05338. No gene is listed for this step.
2) D-arabino-Hex-3-ulose 6-phosphate <=> D-Fructose 6-phosphate. Reaction R05339. No gene is listed for this step.
3) D-Fructose 6-phosphate => D-Fructose 1,6-bisphosphate. ATP + D-Fructose 6-phosphate <=> ADP + D-Fructose 1,6-bisphosphate (R00756, EC 2.7.1.11). Catalysed by ATP-dependent phosphofructokinase / diphosphate-dependent phosphofructokinase: pfkA_2 (Fuma_03825), pfkA_1 (Fuma_03814).
4) D-Fructose 1,6-bisphosphate <=> D-Glyceraldehyde 3-phosphate. D-Fructose 1,6-bisphosphate <=> Glycerone phosphate + D-Glyceraldehyde 3-phosphate (R01068, EC 4.1.2.13). Catalysed by fructose-bisphosphate aldolase, class II: fba (Fuma_06464); fructose-bisphosphate aldolase, class I: fbaB (Fuma_04579).

## Further reactions
* 2-Dehydro-3-deoxy-6-phospho-D-gluconate <=> D-Glyceraldehyde 3-phosphate + Pyruvate (R05605, EC 4.1.2.14). Catalysed by 2-dehydro-3-deoxyphosphogluconate aldolase / (4S)-4-hydroxy-2-oxoglutarate aldolase: eda (Fuma_03987).
* D-Ribose 5-phosphate <=> 5-Phospho-alpha-D-ribose 1-diphosphate. ATP + D-Ribose 5-phosphate <=> AMP + 5-Phospho-alpha-D-ribose 1-diphosphate (R01049, EC 2.7.6.1). Catalysed by ribose-phosphate pyrophosphokinase: prs_1 (Fuma_04352), prs_2 (Fuma_05476).
* 2-Dehydro-3-deoxy-D-gluconate => 2-Dehydro-3-deoxy-6-phospho-D-gluconate. ATP + 2-Dehydro-3-deoxy-D-gluconate <=> ADP + 2-Dehydro-3-deoxy-6-phospho-D-gluconate (R01541, EC 2.7.1.45). Catalysed by 2-dehydro-3-deoxygluconokinase: iolC_3 (Fuma_05347), kdgK (Fuma_03988).
* D-Fructose 6-phosphate <=> D-Fructose 1,6-bisphosphate. Diphosphate + D-Fructose 6-phosphate <=> Orthophosphate + D-Fructose 1,6-bisphosphate (R00764, EC 2.7.1.90). Catalysed by ATP-dependent phosphofructokinase / diphosphate-dependent phosphofructokinase: pfkA_2, pfkA_1.
* D-Fructose 1,6-bisphosphate => D-Fructose 6-phosphate. D-Fructose 1,6-bisphosphate + H2O <=> D-Fructose 6-phosphate + Orthophosphate (R00762, EC 3.1.3.11). Catalysed by fructose-1,6-bisphosphatase III: fbp (Fuma_00318).
* alpha-D-Glucose 6-phosphate <=> beta-D-Fructose 6-phosphate (R02740, EC 5.3.1.9). Catalysed by glucose-6-phosphate isomerase: pgi.
* D-Glycerate => 2-Phospho-D-glycerate. D-Glycerate + ATP <=> 2-Phospho-D-glycerate + ADP (R08572, EC 2.7.1.165). Catalysed by glycerate 2-kinase: ttuD (Fuma_06224).
* D-Glucono-1,5-lactone => D-Gluconic acid. D-Glucono-1,5-lactone + H2O <=> D-Gluconic acid (R01519, EC 3.1.1.17). Catalysed by gluconolactonase: gnl_4 (Fuma_06428), gnl_1 (Fuma_00039), gnl_3 (Fuma_05445).
* D-Ribose <=> D-Ribose 5-phosphate. ATP + D-Ribose <=> ADP + D-Ribose 5-phosphate (R01051, EC 2.7.1.15). Catalysed by ribokinase: rbsK (Fuma_02630).
* alpha-D-Ribose 1-phosphate <=> D-Ribose 5-phosphate (R01057, EC 5.4.2.2). Catalysed by phosphoglucomutase: pgcA (Fuma_00607).
* beta-D-Glucose <=> D-Glucono-1,5-lactone. beta-D-Glucose + NAD+ <=> D-Glucono-1,5-lactone + NADH + H+ (R01520, EC 1.1.1.47). Catalysed by glucose 1-dehydrogenase: Fuma_03445, ycdF_2 (Fuma_04787), Fuma_03440.
* beta-D-Glucose <=> D-Glucono-1,5-lactone. beta-D-Glucose + NADP+ <=> D-Glucono-1,5-lactone + NADPH + H+ (R01521, EC 1.1.1.47). Catalysed by glucose 1-dehydrogenase: Fuma_03445, ycdF_2, Fuma_03440.
* 2-Deoxy-D-ribose 5-phosphate <=> D-Glyceraldehyde 3-phosphate. 2-Deoxy-D-ribose 5-phosphate <=> D-Glyceraldehyde 3-phosphate + Acetaldehyde (R01066, EC 4.1.2.4). Catalysed by deoxyribose-phosphate aldolase: deoC (Fuma_00446).
* Deoxyribose <=> 2-Deoxy-D-ribose 5-phosphate. 2-Deoxy-D-ribose 5-phosphate + ADP <=> Deoxyribose + ATP (R02750, EC 2.7.1.15). Catalysed by ribokinase: rbsK.
* D-Glucose => D-Glucono-1,5-lactone. D-Glucose + Ubiquinone <=> D-Glucono-1,5-lactone + Ubiquinol (R06620, EC 1.1.5.2). Catalysed by quinoprotein glucose dehydrogenase: quiA (Fuma_01625), gdhB_1 (Fuma_01644).

## Other genes on the map
* yjmD (Fuma_00966): putative zinc-type alcohol dehydrogenase-like protein YjmD [K22969; EC 1.1.1.47]

## Compounds on the reference map, across all species
Pyruvate; D-Glucose; D-Fructose 6-phosphate; D-Ribose 5-phosphate; D-Glyceraldehyde 3-phosphate; 5-Phospho-alpha-D-ribose 1-diphosphate; D-Ribose; 3-Phospho-D-glycerate; D-Glucono-1,5-lactone; D-Ribulose 5-phosphate; 2-Dehydro-3-deoxy-D-gluconate; beta-D-Glucose; D-Xylulose 5-phosphate; D-Gluconic acid; D-Glycerate; D-Erythrose 4-phosphate; 6-Phospho-D-gluconate; D-Fructose 1,6-bisphosphate; D-Glyceraldehyde; alpha-D-Ribose 1-phosphate; 2-Phospho-D-glycerate; alpha-D-Glucose 6-phosphate; 2-Deoxy-D-ribose 1-phosphate; 2-Deoxy-D-ribose 5-phosphate; D-Ribose 1,5-bisphosphate; beta-D-Glucose 6-phosphate; D-Ribulose 1,5-bisphosphate; 6-Phospho-2-dehydro-D-gluconate; D-Glucono-1,5-lactone 6-phosphate; Deoxyribose; Sedoheptulose; 2-Amino-2-deoxy-D-gluconate; 2-Dehydro-3-deoxy-6-phospho-D-gluconate; Sedoheptulose 7-phosphate; D-arabino-Hex-3-ulose 6-phosphate; 2-Keto-D-gluconic acid; D-Glucosaminate-6-phosphate

## Modules complete in this genome
* PRPP biosynthesis, ribose-5P => PRPP (M00005)
* Pentose phosphate pathway, oxidative phase, glucose-6P => ribulose-5P (M00006)

## Related pathways
* Glycolysis / Gluconeogenesis; Pentose and glucuronate interconversions; Galactose metabolism; Purine metabolism; Pyrimidine metabolism; Histidine metabolism; Glyoxylate and dicarboxylate metabolism; Vitamin B6 metabolism
